Fatty acid biosynthesis in Eurypyga helias

Class: Lipid metabolism. Proteins placed by automatic annotation (unreviewed entries).

Member: 3-hydroxyacyl-[acyl-carrier-protein] dehydratase (EC 4.2.1.59); 3-oxoacyl-[acyl-carrier-protein] reductase (EC 1.1.1.100); beta-ketoacyl-[acyl-carrier-protein] synthase I (EC 2.3.1.41); [acyl-carrier-protein] S-malonyltransferase (EC 2.3.1.39); enoyl-[acyl-carrier-protein] reductase (NADPH, Re-specific) (EC 1.3.1.39); enoyl-[acyl-carrier-protein] reductase (EC 1.3.1.104); [acyl-carrier-protein] S-acetyltransferase (EC 2.3.1.38); oleoyl-[acyl-carrier-protein] hydrolase (EC 3.1.2.14). Genes: N326_06512 (A0A093IYU1)
  a (3R)-hydroxyacyl-[ACP] = a (2E)-enoyl-[ACP] + H2O [RHEA:13097]
  (3R)-hydroxydecanoyl-[ACP] = (2E)-decenoyl-[ACP] + H2O [RHEA:41860]
  a (3R)-hydroxyacyl-[ACP] + NADP(+) = a 3-oxoacyl-[ACP] + NADPH + H(+) [RHEA:17397]
  a fatty acyl-[ACP] + malonyl-[ACP] + H(+) = a 3-oxoacyl-[ACP] + holo-[ACP] + CO2 [RHEA:22836]
  holo-[ACP] + malonyl-CoA = malonyl-[ACP] + CoA [RHEA:41792]
  hexanoyl-[ACP] + malonyl-[ACP] + H(+) = 3-oxooctanoyl-[ACP] + holo-[ACP] + CO2 [RHEA:41836]
  tetradecanoyl-[ACP] + malonyl-[ACP] + H(+) = 3-oxohexadecanoyl-[ACP] + holo-[ACP] + CO2 [RHEA:41900]
  octanoyl-[ACP] + malonyl-[ACP] + H(+) = 3-oxodecanoyl-[ACP] + holo-[ACP] + CO2 [RHEA:41852]
  decanoyl-[ACP] + malonyl-[ACP] + H(+) = 3-oxododecanoyl-[ACP] + holo-[ACP] + CO2 [RHEA:41868]
  dodecanoyl-[ACP] + malonyl-[ACP] + H(+) = 3-oxotetradecanoyl-[ACP] + holo-[ACP] + CO2 [RHEA:41884]
  butanoyl-[ACP] + malonyl-[ACP] + H(+) = 3-oxohexanoyl-[ACP] + holo-[ACP] + CO2 [RHEA:41820]
  a 2,3-saturated acyl-[ACP] + NADP(+) = a (2E)-enoyl-[ACP] + NADPH + H(+) [RHEA:22564]
  (3R)-hydroxyhexadecanoyl-[ACP] = (2E)-hexadecenoyl-[ACP] + H2O [RHEA:41908]
  3-oxooctanoyl-[ACP] + NADPH + H(+) = (3R)-hydroxyoctanoyl-[ACP] + NADP(+) [RHEA:41840]
  (3R)-hydroxytetradecanoyl-[ACP] = (2E)-tetradecenoyl-[ACP] + H2O [RHEA:41892]
  (3R)-hydroxyhexanoyl-[ACP] = (2E)-hexenoyl-[ACP] + H2O [RHEA:41828]
  3-oxodecanoyl-[ACP] + NADPH + H(+) = (3R)-hydroxydecanoyl-[ACP] + NADP(+) [RHEA:41856]
  (3R)-hydroxybutanoyl-[ACP] = (2E)-butenoyl-[ACP] + H2O [RHEA:41808]
  3-oxohexanoyl-[ACP] + NADPH + H(+) = (3R)-hydroxyhexanoyl-[ACP] + NADP(+) [RHEA:41824]
  hexadecanoyl-[ACP] + malonyl-[ACP] + H(+) = 3-oxooctadecanoyl-[ACP] + holo-[ACP] + CO2 [RHEA:41916]
  (2E)-butenoyl-[ACP] + NADPH + H(+) = butanoyl-[ACP] + NADP(+) [RHEA:41812]
  (3R)-hydroxyoctanoyl-[ACP] = (2E)-octenoyl-[ACP] + H2O [RHEA:41844]
  (3R)-hydroxydodecanoyl-[ACP] = (2E)-dodecenoyl-[ACP] + H2O [RHEA:41876]
  3-oxobutanoyl-[ACP] + NADPH + H(+) = (3R)-hydroxybutanoyl-[ACP] + NADP(+) [RHEA:41804]
  3-oxohexadecanoyl-[ACP] + NADPH + H(+) = (3R)-hydroxyhexadecanoyl-[ACP] + NADP(+) [RHEA:41904]
  (2E)-hexenoyl-[ACP] + NADPH + H(+) = hexanoyl-[ACP] + NADP(+) [RHEA:41832]
  (2E)-hexadecenoyl-[ACP] + NADPH + H(+) = hexadecanoyl-[ACP] + NADP(+) [RHEA:41912]
  holo-[ACP] + acetyl-CoA = acetyl-[ACP] + CoA [RHEA:41788]
  hexadecanoyl-[ACP] + H2O = hexadecanoate + holo-[ACP] + H(+) [RHEA:41932]
  3-oxooctadecanoyl-[ACP] + NADPH + H(+) = (3R)-hydroxyoctadecanoyl-[ACP] + NADP(+) [RHEA:41920]
  tetradecanoyl-[ACP] + H2O = tetradecanoate + holo-[ACP] + H(+) [RHEA:30123]
  acetyl-[ACP] + malonyl-[ACP] + H(+) = 3-oxobutanoyl-[ACP] + holo-[ACP] + CO2 [RHEA:41800]
  3-oxotetradecanoyl-[ACP] + NADPH + H(+) = (3R)-hydroxytetradecanoyl-[ACP] + NADP(+) [RHEA:41888]
  (2E)-octenoyl-[ACP] + NADPH + H(+) = octanoyl-[ACP] + NADP(+) [RHEA:41848]
  (3R)-hydroxyoctadecanoyl-[ACP] = (2E)-octadecenoyl-[ACP] + H2O [RHEA:41924]
  (2E)-octadecenoyl-[ACP] + NADPH + H(+) = octadecanoyl-[ACP] + NADP(+) [RHEA:41928]
  (2E)-decenoyl-[ACP] + NADPH + H(+) = decanoyl-[ACP] + NADP(+) [RHEA:41864]
  (2E)-dodecenoyl-[ACP] + NADPH + H(+) = dodecanoyl-[ACP] + NADP(+) [RHEA:41880]
  (2E)-tetradecenoyl-[ACP] + NADPH + H(+) = tetradecanoyl-[ACP] + NADP(+) [RHEA:41896]
  3-oxododecanoyl-[ACP] + NADPH + H(+) = (3R)-hydroxydodecanoyl-[ACP] + NADP(+) [RHEA:41872]
Member: very-long-chain (3R)-3-hydroxyacyl-CoA dehydratase (EC 4.2.1.134). Genes: N326_02736 (A0A093IAR5), N326_07317 (A0A093IB51), N326_11230 (A0A093J868), N326_12372 (A0A093J8F5)
  a very-long-chain (3R)-3-hydroxyacyl-CoA = a very-long-chain (2E)-enoyl-CoA + H2O [RHEA:45812]
  (3R)-hydroxyhexadecanoyl-CoA = (2E)-hexadecenoyl-CoA + H2O [RHEA:39159]
